Lipoprotein biosynthesis (signal peptide cleavage) in Alcanivorax nanhaiticus

Class: Protein modification. Proteins placed by automatic annotation (unreviewed entries).

Other members. Genes: lspA (Y5S_03114, A0A095SGG3), lspA (Y5S_00388, A0A095SPY2)
